One subsystem of AGORA2 Peptoniphilus phoceensis SIT15, a genome-scale metabolic model of Peptoniphilus phoceensis SIT15, version 2.01: 107 reactions and 107 genes.
Reactions are grouped by the subsystem they have in other AGORA2 strains.

1. Demand for ATP, Cytosolic
   ATP + H2O -> ADP + H+ + phosphate  (cytoplasm)
   MetaNetX MNXR892

2. DNA replication
   -> DNA replication  (cytoplasm)
   Genes: (BN3657_RS03270 and BN3657_RS05465 and BN3657_RS04940 and BN3657_RS01455 and BN3657_RS03005 and (BN3657_RS03960 or BN3657_RS00120) and BN3657_RS07145 and BN3657_RS04435 and BN3657_RS03245 and BN3657_RS07505 and BN3657_RS07500 and BN3657_RS06035 and BN3657_RS03265 and BN3657_RS03250 and BN3657_RS05765 and BN3657_RS06900) or BN3657_RS06985 or BN3657_RS06490

3. Protein biosynthesis
   -> Protein biosynthesis  (cytoplasm)
   Genes: (BN3657_RS00440 and BN3657_RS07995 and BN3657_RS05905 and BN3657_RS00315 and BN3657_RS07790 and BN3657_RS04885 and BN3657_RS05805 and BN3657_RS03010 and BN3657_RS01135 and BN3657_RS00365 and BN3657_RS08010 and BN3657_RS01140 and BN3657_RS00355 and BN3657_RS03000 and BN3657_RS02175 and BN3657_RS03275 and BN3657_RS01090 and BN3657_RS00320 and BN3657_RS06450 and BN3657_RS07005 and BN3657_RS00350 and BN3657_RS01080 and BN3657_RS00415 and BN3657_RS07010 and BN3657_RS05785 and BN3657_RS02780 and (BN3657_RS08445 or BN3657_RS05025) and BN3657_RS06725 and BN3657_RS02170 and BN3657_RS00305 and BN3657_RS07065 and BN3657_RS00375 and BN3657_RS06730 and BN3657_RS05435 and BN3657_RS06420 and BN3657_RS00380 and BN3657_RS05620 and BN3657_RS00425 and BN3657_RS07785 and BN3657_RS02555 and BN3657_RS00435 and BN3657_RS00410 and BN3657_RS00385 and BN3657_RS06005 and BN3657_RS00400 and BN3657_RS00405 and BN3657_RS01190 and BN3657_RS06535 and BN3657_RS00360 and BN3657_RS08100 and BN3657_RS00325 and BN3657_RS06720 and BN3657_RS01625 and BN3657_RS00990 and BN3657_RS07140 and BN3657_RS05380 and BN3657_RS01615 and BN3657_RS00390 and BN3657_RS00450 and BN3657_RS00420 and BN3657_RS00445 and BN3657_RS04830 and BN3657_RS00995 and BN3657_RS00430 and BN3657_RS00370 and BN3657_RS03660 and BN3657_RS06045 and BN3657_RS01095 and BN3657_RS08030 and BN3657_RS00395 and BN3657_RS07235 and BN3657_RS06010 and BN3657_RS02435 and BN3657_RS00970) or BN3657_RS07990 or BN3657_RS04320 or BN3657_RS04960 or BN3657_RS08015

4. RNA transcription
   -> RNA transcription  (cytoplasm)
   Genes: BN3657_RS00310 and (BN3657_RS05110 or BN3657_RS05115) and BN3657_RS05755 and BN3657_RS03490 and BN3657_RS03280 and (BN3657_RS05110 or BN3657_RS05115) and BN3657_RS03485 and BN3657_RS06500 and BN3657_RS06980

Boundary reactions, extracellular, both ways: 1,2-Diacyl-sn-glycerol (dioctadecanoyl, n-C18:0); meso-2,6-Diaminoheptanedioate; 2-Demethylmenaquinone 8; 4-hydroxybenzoate; Acetate; N-acetyl-D-glucosamine; Adenosine; Adenosylcobalamin; S-Adenosyl-L-homocysteine; D-alanine; L-alanine; D-Alanyl-D-alanine; S-Adenosyl-L-methionine; Arbutin; L-arginine; Arsenobetaine; L-asparagine; L-aspartate; Biotin; Butyrate; calcium(2+); Cob(I)alamin; Cadmium; L-cysteinylglycine; Choline; Choline sulfate; Chloride; Carbon dioxide; Co2+; chromate; crotonobetaine; Cu2+; L-cysteine; Fe2+; Fe3+; Folate; Formate; D-Fructose; galactitol; D-Glucosamine; gamma-butyrobetaine; glycolaldehyde; D-glucose; L-glutamine; L-glutamate; Glutarate; Glycine; glycine betaine; Gly-Cys; proton; Water; Hg2+; L-histidine; L-isoleucine; Indole; potassium; L-leucine; L-lysine; Maltose; D-Mannose; methanol; D-Methionine; L-methionine; L-methionine-R-sulfoxide; L-Methionine Sulfoxide; magnesium; Mn2+; D-Mannitol; Sodium; Nicotinate; Ammonium; nickel; O2; Lead; L-phenylalanine; Protoheme; hydrogenphosphate; (R)-Pantothenate; L-proline; Putrescine; Pyridoxal; Ubiquinone-8; Riboflavin; Salicin; D-glucitol; L-serine; Siroheme; sulfate; Spermidine; Succinate; Sucrose; Thiamin; L-threonine; Thymidine; Trehalose; L-tryptophan; L-tyrosine; uracil; L-valine; Xanthine; Zinc.

Boundary reactions, cytoplasm, both ways: Produced biomass; Peptidoglycan polymer (n-1 subunits).

Subsystem: Exchange/demand reaction